Pathway: Ascorbate and aldarate metabolism - Callorhinchus milii (elephant shark)
KEGG pathway cmk00053
Organism: Callorhinchus milii (elephant shark) (Eukaryotes > Animals > other Vertebrates > Cartilaginous fishes)
Genes are placed on KEGG's reference pathway by orthology. The organism may not use every step.
Class: Metabolism > Carbohydrate metabolism

[Ascorbate biosynthesis, animals, glucose-1P => ascorbate (module M00129, complete in this genome)]
(1) D-Glucose 1-phosphate => UDP-glucose. UTP + D-Glucose 1-phosphate <=> Diphosphate + UDP-glucose (R00289, EC 2.7.7.9). Catalysed by UTP--glucose-1-phosphate uridylyltransferase: ugp2b (103177940).
(2) UDP-glucose => UDP-glucuronate. UDP-glucose + H2O + 2 NAD+ <=> UDP-glucuronate + 2 NADH + 2 H+ (R00286, EC 1.1.1.22). Catalysed by UDPglucose 6-dehydrogenase: ugdh (103175860), 103184107.
(3) UDP-glucuronate <=> beta-D-Glucuronoside. UDP-glucuronate + ROH <=> UDP + beta-D-Glucuronoside (R01383, EC 2.4.1.17). Catalysed by glucuronosyltransferase: 103176853, 103171722.
(4) beta-D-Glucuronoside => D-Glucuronate. H2O + beta-D-Glucuronoside <=> D-Glucuronate + Alcohol (R01478, EC 3.2.1.31). Catalysed by beta-glucuronidase: gusb (103180625); klotho: kl (103177202).
(5) D-Glucuronate <=> L-Gulonate. L-Gulonate + NADP+ <=> D-Glucuronate + NADPH + H+ (R01481, EC 1.1.1.2). Catalysed by alcohol dehydrogenase (NADP+): akr1a1a (103176872), akr1a1b (103182771).
(6) L-Gulonate <=> L-Gulono-1,4-lactone. L-Gulono-1,4-lactone + H2O <=> L-Gulonate (R02933, EC 3.1.1.17). Catalysed by gluconolactonase: rgn (103177110).
(7) L-Gulono-1,4-lactone => Ascorbate. L-Gulono-1,4-lactone + Oxygen <=> L-xylo-Hexulonolactone + Hydrogen peroxide (R03184, EC 1.1.3.8). Catalysed by L-gulonolactone oxidase: 103191462. Then: Ascorbate <=> L-xylo-Hexulonolactone (R00647). Non-enzymatic. Alternatively: L-Gulono-1,4-lactone + Oxygen <=> Ascorbate + Hydrogen peroxide (R10053, EC 1.1.3.8). Catalysed by L-gulonolactone oxidase: 103191462.

[UDP-GlcA biosynthesis, myo-inositol => GlcA => UDP-GlcA (module M00994, partly present)]
(1) myo-Inositol => D-Glucuronate. myo-Inositol + Oxygen <=> D-Glucuronate + H2O (R01184, EC 1.13.99.1). Catalysed by inositol oxygenase: miox (103190008).
(2) D-Glucuronate <=> D-Glucuronate 1-phosphate. ATP + D-Glucuronate <=> ADP + D-Glucuronate 1-phosphate (R01476, EC 2.7.1.43). Catalysed by glucuronokinase: gkup (103190789).
(3) D-Glucuronate 1-phosphate => UDP-glucuronate. Reaction R01381. No gene is listed for this step.

[Further reactions]
  UDP-glucuronate => D-Glucuronate. UDP-glucuronate + H2O <=> UDP + D-Glucuronate (R08615, EC 2.4.1.17). Catalysed by glucuronosyltransferase: 103176853, 103171722.
  D-Glucuronolactone <=> D-Glucarate. D-Glucuronolactone + NAD+ + 2 H2O <=> D-Glucarate + NADH + H+ (R02957, EC 1.2.1.3). Catalysed by aldehyde dehydrogenase (NAD+): aldh16a1 (103189441), 103186924, 103184053; aldehyde dehydrogenase family 9 member A1: aldh9a1a.1 (103180031); aldehyde dehydrogenase family 7 member A1: aldh7a1 (103182361).
  2,5-Dioxopentanoate <=> 2-Oxoglutarate. 2,5-Dioxopentanoate + NADP+ + H2O <=> 2-Oxoglutarate + NADPH + H+ (R00264, EC 1.2.1.3). Catalysed by aldehyde dehydrogenase (NAD+): aldh16a1, 103186924, 103184053.

[Compounds on the reference map, across all species]
Pyruvate; 2-Oxoglutarate; UDP-glucose; Ascorbate; GDP-mannose; myo-Inositol; UDP-glucuronate; D-Glucuronate; D-Arabinose; D-Xylulose 5-phosphate; L-Arabinose; D-Galacturonate; 2,5-Dioxopentanoate; L-Arabinonate; D-Tagaturonate; UDP-D-galacturonate; 3-Dehydro-L-gulonate; D-Arabinono-1,4-lactone; 5-Dehydro-4-deoxy-D-glucarate; 2-Dehydro-3-deoxy-L-arabinonate; L-Gulonate; D-Glucarate; D-Arabinonate; D-Galactarate; L-Gulono-1,4-lactone; Monodehydroascorbate; L-Ribulose 5-phosphate; L-Arabinono-1,4-lactone; L-Galactono-1,4-lactone; 2-Hydroxy-3-oxopropanoate; Threonate; L-Galactose; GDP-L-galactose; D-Glucuronolactone; beta-D-Glucuronoside; 3-Dehydro-L-threonate; L-xylo-Hexulonolactone; L-Xylulose 5-phosphate; 2-Dehydro-3-deoxy-D-xylonate; 2-Dehydro-3-deoxy-D-glucarate; 1-Phospho-alpha-D-galacturonate; (4R,5S)-4,5,6-Trihydroxy-2,3-dioxohexanoate; D-Glucuronate 1-phosphate; L-Xylonate; L-Lyxonate; Dehydroascorbate; Dehydro-D-arabinono-1,4-lactone; 3-Dehydro-L-gulonate 6-phosphate; L-Gulose; L-Gulose 1-phosphate; GDP-L-gulose; beta-L-Galactose 1-phosphate; L-Galactonate; L-Ascorbate 6-phosphate; D-Galactaro-1,5-lactone; D-Galactaro-1,4-lactone; L-Galactono-1,5-lactone

[Modules complete in this genome]
  Ascorbate biosynthesis, animals, glucose-1P => ascorbate (M00129)

[Related pathways]
  Citrate cycle (TCA cycle); Pentose and glucuronate interconversions; Fructose and mannose metabolism; Amino sugar and nucleotide sugar metabolism; Glyoxylate and dicarboxylate metabolism
